Flagellar assembly - Billgrantia tianxiuensis
KEGG pathway htx02040
Organism: Billgrantia tianxiuensis (Prokaryotes > Bacteria > other Gammaproteobacteria > Billgrantia)
The steps and any description are KEGG's general ones. This genome's genes are matched to them by orthology.
Only part of this genome's gene assignments is listed here.
Class: Cellular Processes > Cell motility

[Genes]
  flgB (EKK97_13695): flagellar basal-body rod protein FlgB [K02387]
  flgC (EKK97_13690): flagellar basal-body rod protein FlgC [K02388]
  flgD (EKK97_13685): flagellar basal-body rod modification protein FlgD [K02389]
  flgG (EKK97_13670): flagellar basal-body rod protein FlgG [K02392]
  flgJ (EKK97_13655): peptidoglycan hydrolase FlgJ [K02395]
  flgK (EKK97_13650): flagellar hook-associated protein 1 [K02396]
  flgL (EKK97_13645): flagellar hook-associated protein 3 FlgL [K02397]
  flgM (EKK97_13705): negative regulator of flagellin synthesis FlgM [K02398]
  flhA (EKK97_13355): flagellar biosynthesis protein FlhA [K02400]
  flhB (EKK97_13360): flagellar biosynthesis protein FlhB [K02401]
  flhD (EKK97_13430): flagellar transcriptional activator FlhD [K02403]
  EKK97_13550: flagellar hook protein [K02407]
  fliE (EKK97_13575): flagellar hook-basal body complex protein FliE [K02408]
  fliF (EKK97_13580): flagellar M-ring protein FliF [K02409]
  fliG (EKK97_13585): flagellar motor switch protein FliG [K02410]
  fliI (EKK97_13595): flagellar protein export ATPase FliI [K02412; EC 7.4.2.8]
  fliJ (EKK97_13600): flagellar protein FliJ [K02413]
  fliL (EKK97_13610): flagellar protein FliL [K02415]
  fliM (EKK97_13615): flagellar motor switch protein FliM [K02416]
  fliN (EKK97_13620): flagellar motor switch protein FliN [K02417]
  fliO (EKK97_13625): flagellar protein FliO/FliZ [K02418]
  fliP (EKK97_13630): flagellar biosynthesis protein FliP [K02419]
  fliQ (EKK97_13635): flagellar biosynthesis protein FliQ [K02420]
  fliR (EKK97_13640): flagellar biosynthesis protein FliR [K02421]
  fliS (EKK97_13455): flagellar secretion chaperone FliS [K02422]
  EKK97_13450: flagellar protein FliT [K02423]
  EKK97_13325: chemotaxis protein MotA [K02556]
  motA (EKK97_13420): flagellar motor stator protein MotA [K02556]
  EKK97_13320: flagellar motor protein MotB [K02557]
  motB (EKK97_13415): motility protein MotB [K02557]
  EKK97_13560: flagellar motor protein MotB [K02557]
  rpoD (EKK97_05755): RNA polymerase primary sigma factor [K03086]
